Coenzyme A biosynthesis in Tateyamaria omphalii

Class: Cofactor biosynthesis. Proteins placed by automatic annotation (unreviewed entries).

Sub-pathway: CoA from (R)-pantothenate
Step 1 of 5: pantothenate kinase (EC 2.7.1.33). Genes: coaX (BWR18_08675, A0A1P8MUM6)
  (R)-pantothenate + ATP = (R)-4'-phosphopantothenate + ADP + H(+) [RHEA:16373]
Step 3 of 5: phosphopantothenoylcysteine decarboxylase (EC 4.1.1.36); phosphopantothenate--cysteine ligase (CTP) (EC 6.3.2.5). Genes: coaBC (BWR18_18910, A0A1P8MZJ9)
  N-[(R)-4-phosphopantothenoyl]-L-cysteine + H(+) = (R)-4'-phosphopantetheine + CO2 [RHEA:16793]
  (R)-4'-phosphopantothenate + L-cysteine + CTP = N-[(R)-4-phosphopantothenoyl]-L-cysteine + CMP + diphosphate + H(+) [RHEA:19397]
Step 4 of 5: pantetheine-phosphate adenylyltransferase (EC 2.7.7.3). Genes: coaD (BWR18_05435, A0A1P8MT57)
  (R)-4'-phosphopantetheine + ATP + H(+) = 3'-dephospho-CoA + diphosphate [RHEA:19801]
Step 5 of 5: dephospho-CoA kinase (EC 2.7.1.24). Genes: coaE (BWR18_16540, A0A1P8MYJ7)
  3'-dephospho-CoA + ATP = ADP + CoA + H(+) [RHEA:18245]
